A KEGG organism pathway
Organism: Mycobacterium marinum M (Prokaryotes > Bacteria > Actinomycetota > Mycobacterium)
Derived from the reference map by orthology, which does not show that the pathway is active here.

Genes:
  rne (MMAR_3768): ribonuclease E Rne [K08300; EC 3.1.26.12]
  eno (MMAR_4462): enolase Eno [K01689; EC 4.2.1.11]
  gpsI (MMAR_1925): bifunctional protein polyribonucleotide nucleotidyltransferase GpsI [K00962; EC 2.7.7.8]
  deaD (MMAR_4189): cold-shock DEAD-Box protein, DeaD [K05592; EC 5.6.2.7]
  rho (MMAR_4100): transcription termination factor Rho [K03628]
  MMAR_1963: conserved hypothetical hydrolase [K12574; EC 3.1.-.-]
  dnaK (MMAR_0637): chaperone protein DnaK [K04043]
  groEL2 (MMAR_0759): 60 kDa chaperonin 2 GroEL2 [K04077; EC 5.6.1.7]
  groEL1 (MMAR_1126): 60 kDa chaperone (GroEL1) [K04077; EC 5.6.1.7]
  ppk (MMAR_1730): polyphosphate kinase Ppk [K00937; EC 2.7.4.1]
  pvdS (MMAR_1312): transcriptional regulatory protein PvdS [K22468; EC 2.7.4.34]

Compounds on the reference map, across all species:
Nucleoside triphosphate

This pathway is RNA degradation - Mycobacterium marinum M.
KEGG pathway mmi03018
Class: Genetic Information Processing > Folding, sorting and degradation

The correct processing, quality control and turnover of cellular RNA molecules are critical to many aspects in the expression of genetic information. In eukaryotes, two major pathways of mRNA decay exist and both pathways are initiated by poly(A) shortening of the mRNA. In the 5' to 3' pathway, this is followed by decapping which then permits the 5' to 3' exonucleolytic degradation of transcripts. In the 3' to 5' pathway, the exosome, a large multisubunit complex, plays a key role. The exosome exists in archaeal cells, too. In bacteria, endoribonuclease E, a key enzyme involved in RNA decay and processing, organizes a protein complex called degradosome. RNase E or R interacts with the phosphate-dependent exoribonuclease polynucleotide phosphorylase, DEAD-box helicases, and additional factors in the RNA-degrading complex.
